A KEGG organism pathway
Organism: Hydrogenophaga crocea (Prokaryotes > Bacteria > Betaproteobacteria > Hydrogenophaga)
Genes are placed on KEGG's reference pathway by orthology. The organism may not use every step.

Reactions
  Urea => CO2. Urea + H2O <=> CO2 + 2 Ammonia (R00131, EC 3.5.1.5). Catalysed by urease subunit alpha: ureC (G9Q37_11205); urease subunit beta: G9Q37_11200; urease subunit gamma: G9Q37_11190.
  Urea => Urea-1-carboxylate. ATP + Urea + HCO3- <=> ADP + Orthophosphate + Urea-1-carboxylate (R00774, EC 6.3.4.6). Catalysed by urea/guanidine carboxylase: uca (G9Q37_09035).
  Urea-1-carboxylate => CO2. Urea-1-carboxylate + H2O <=> 2 CO2 + 2 Ammonia (R00005, EC 3.5.1.54). Catalysed by allophanate hydrolase: atzF (G9Q37_09040), atzF (G9Q37_14545).
  Urea => HCO3-. Urea + 2 H2O <=> HCO3- + 2 Ammonia (R13420, EC 3.5.1.5). Catalysed by urease subunit alpha: ureC; urease subunit beta: G9Q37_11200; urease subunit gamma: G9Q37_11190.
  1-Carboxybiuret => Urea-1,3-dicarboxylate. 1-Carboxybiuret + H2O <=> Urea-1,3-dicarboxylate + Ammonia (R12333, EC 3.5.1.131). Catalysed by 1-carboxybiuret hydrolase: G9Q37_14570.
  Biuret => Urea-1-carboxylate. Biuret + H2O <=> Urea-1-carboxylate + Ammonia (R05563, EC 3.5.1.84). Catalysed by biuret amidohydrolase: G9Q37_14605, G9Q37_14595.
  ATP + Guanidine + HCO3- <=> ADP + Orthophosphate + Carboxyguanidine (R13626, EC 6.3.4.26). Catalysed by urea/guanidine carboxylase: uca.

The pathway described above: Atrazine degradation - Hydrogenophaga crocea
KEGG pathway hcz00791
Class: Metabolism > Xenobiotics biodegradation and metabolism
